Clusters of the STRING functional association network
Organism: Filifactor alocis ATCC 35896

Mixed, incl. Glutaredoxin, and Peptidase M18: EFE28533.1, EFE28534.1, EFE28537.2, hprK, EFE28539.1, ADW16124.1
rRNA-binding: rpsK, rpsM, rpsE, rplN, rpsQ, rpsJ
Mixed, incl. Periplasmic binding protein-like I, and Peptidase M3A/M3B: EFE28106.2, EFE28124.1, EFE28126.1, hslO, EFE28210.1, EFE28366.1, EFE28367.1, EFE28368.1, EFE28369.1, EFE28370.1, EFE28373.1, EFE28375.1, rbsD, EFE28378.1, EFE28379.1, EFE28380.1, pepF, EFE29004.1, EFE29005.1, EFE29165.2, EFE27982.1, EFE27983.1
Mixed, incl. Carbohydrate binding, and LacI-type HTH domain: EFE28210.1, EFE28366.1, EFE28367.1, EFE28368.1, EFE28369.1, EFE28370.1, EFE28375.1, rbsD, EFE28378.1, EFE28379.1, EFE28380.1
Mixed, incl. Protein of unknown function DUF881, and Inorganic anion transmembrane transport: EFE28210.1, EFE28366.1, EFE28367.1, EFE28368.1, EFE28369.1, EFE28370.1
Carbohydrate binding, and LacI-type HTH domain: EFE28375.1, rbsD, EFE28378.1, EFE28379.1, EFE28380.1
Mixed, incl. Peptidase M3A/M3B, and YARHG domain: EFE28106.2, EFE28124.1, EFE28126.1, hslO, pepF, EFE29004.1, EFE29005.1, EFE29165.2
Mixed, incl. Protein YhcC-like, and MraW methylase family: EFE28955.2, EFE28956.2, EFE27888.2, EFE27889.1, EFE27890.1, EFE27891.1, EFE27892.1, lspA, trpS, EFE27895.1
Mixed, incl. MraW methylase family, and Aspartic-type peptidase activity: EFE27891.1, EFE27892.1, lspA, trpS, EFE27895.1
Mixed, incl. Heavy-metal-associated domain, and Ferric-uptake regulator: gltS, EFE28474.1, EFE28476.1, EFE28477.1, EFE28478.1, EFE28480.1, EFE28571.1, EFE28572.1, ADW16119.1, cadA, ADW16134.1, ADW16135.1, ADW16136.1
Ferric-uptake regulator, and P-type ATPase, subfamily IB: EFE28476.1, EFE28571.1, EFE28572.1, ADW16119.1, cadA
Mixed, incl. ABC transporters, and Elongator protein 3, MiaB family, Radical SAM: EFE28135.1, EFE28136.1, EFE28137.2, rimO, pgsA, EFE28140.1, EFE28141.1, EFE28142.1, EFE28143.1, EFE28145.1, EFE28213.1, EFE28428.1, metN, EFE28430.2, acpS, EFE28433.2, EFE28686.2, EFE28687.2, coaE, EFE28797.1, EFE28798.1, EFE28799.1, potA, EFE28882.1, EFE28883.1, EFE28884.1, EFE28885.1, oppB, EFE28966.1, EFE28967.1, EFE28968.1, EFE28970.1, EFE28971.2, EFE28972.1, EFE28973.1, EFE28974.1, EFE28975.1, EFE28004.1, EFE27751.2, EFE27752.1, EFE27753.1, mgtE, EFE27766.1, EFE27767.1, EFE27826.1, mgtE-2, EFE27595.1, cinA
Mixed, incl. ATP-binding cassette (ABC) transporter complex, and Elongator protein 3, MiaB family, Radical SAM: EFE28135.1, EFE28136.1, EFE28137.2, rimO, pgsA, EFE28140.1, EFE28141.1, EFE28142.1, EFE28143.1, EFE28145.1, EFE28213.1, EFE28970.1, EFE28971.2, EFE28972.1, EFE28973.1, EFE28974.1, EFE28975.1, EFE28004.1, EFE27751.2, EFE27752.1, EFE27753.1, mgtE, EFE27766.1, EFE27767.1, mgtE-2, cinA
Mixed, incl. ATP-binding cassette (ABC) transporter complex, and Adhesin B: EFE28135.1, EFE28136.1, EFE28137.2, rimO, pgsA, EFE28140.1, EFE28141.1, EFE28142.1, EFE28143.1, EFE28145.1, EFE28970.1, EFE28971.2, EFE28972.1, EFE28973.1, EFE28974.1, EFE28975.1, cinA
ABC 3 transport family, and Adhesin B: EFE28141.1, EFE28142.1, EFE28143.1, EFE28972.1, EFE28973.1, EFE28974.1, EFE28975.1
Mixed, incl. FtsK domain, and TRAM domain: EFE28136.1, EFE28137.2, rimO, pgsA, cinA
Mixed, incl. Coproporphyrinogen oxidase activity, and Macro domain-like: EFE28213.1, EFE27751.2, EFE27752.1, EFE27753.1, EFE27766.1, EFE27767.1
Mixed, incl. beta-Lactam resistance, and Amino acid transport: EFE28428.1, metN, EFE28430.2, acpS, EFE28433.2, EFE28686.2, EFE28687.2, coaE, EFE28882.1, EFE28883.1, EFE28884.1, EFE28885.1, oppB, EFE28966.1, EFE28967.1, EFE28968.1, EFE27826.1, EFE27595.1
Mixed, incl. beta-Lactam resistance, and Transglycosylase SLT domain: acpS, EFE28686.2, EFE28687.2, coaE, EFE28882.1, EFE28883.1, EFE28884.1, EFE28885.1, oppB, EFE28966.1, EFE28967.1, EFE28968.1, EFE27595.1
beta-Lactam resistance: EFE28882.1, EFE28883.1, EFE28884.1, EFE28885.1, oppB
Transglycosylase SLT domain, and Pantothenate and CoA biosynthesis: acpS, EFE28686.2, EFE28687.2, coaE, EFE27595.1
Mixed, incl. Amino-acid transport, and GIY-YIG endonuclease: EFE28428.1, metN, EFE28430.2, EFE28433.2, EFE27826.1
Biotin metabolic process, and Biotin and thiamin synthesis-associated domain: bioB, EFE27883.1, hydE, hydG, hydF, bioD, bioA
Mixed, incl. Collagen binding, and Acyl-CoA N-acyltransferase: EFE28108.1, EFE28109.1, EFE28568.1, EFE28678.1, EFE28680.2, EFE28681.1, EFE28682.1, EFE28683.1, EFE28992.1, pepD-3, EFE29084.1, EFE27897.1, EFE28083.2, EFE27733.1, EFE27768.1, EFE27769.1, EFE27770.1, EFE27771.1, EFE27772.1, EFE27780.1, EFE27781.1, rumA-2, EFE27594.2, ADW16193.1
Mixed, incl. Collagen binding, and B3/4 domain: EFE28568.1, EFE28678.1, EFE28680.2, EFE28681.1, EFE28682.1, EFE28683.1, EFE28992.1, pepD-3, EFE29084.1, EFE27897.1, EFE28083.2, EFE27733.1, EFE27594.2, ADW16193.1
Mixed, incl. D-ala D-ala ligase C-terminus, and Oxidoreductase activity, acting on a sulfur group of donors, NAD(P) as acceptor: EFE28678.1, EFE28680.2, EFE28681.1, EFE28682.1, EFE28683.1, EFE27733.1
Collagen binding, and B3/4 domain: EFE28992.1, pepD-3, EFE29084.1, EFE27897.1, EFE28083.2, ADW16193.1
Mixed, incl. Glutaredoxin, and Vitamin catabolic process: EFE28108.1, EFE28109.1, EFE27768.1, EFE27769.1, EFE27770.1, EFE27771.1, EFE27772.1, EFE27780.1
Structural constituent of ribosome: EFE28902.1, rplO, rpmD, rplR, rplF, rplE, rplX, rpmC, rplV, rplW, rplC
Mixed, incl. S-layer homology domain, and Copper amine oxidase-like, N-terminal: EFE28308.2, EFE28309.1, EFE28425.1, EFE28493.1, EFE28605.2, EFE28801.2, EFE28850.1, EFE28862.2, nucH, EFE28940.1, tmcAL, EFE29065.1, EFE29151.1, csaB, EFE29152.1, EFE29168.2, EFE29185.2, EFE27875.1, EFE27887.1, EFE27940.1, EFE27973.2, EFE27978.1, EFE28003.1, EFE27736.1, EFE27760.1, EFE27761.1, EFE27762.1, EFE27763.1, EFE27764.1, EFE27817.2, EFE27611.1, EFE27612.1, EFE27614.2, EFE27615.1, EFE27616.1, EFE27617.1, EFE27618.1, EFE27619.1, EFE27628.1, EFE27647.1, EFE27652.1, EFE27674.1, EFE27691.2, EFE27562.1, mviN, EFE27564.1, EFE27565.1, EFE27582.2, ADW16140.1, ADW16145.1, ADW16149.1
Mixed, incl. S-layer homology domain, and Copper amine oxidase-like, N-terminal: EFE28308.2, EFE28309.1, EFE28425.1, EFE28493.1, EFE28605.2, EFE28801.2, EFE28850.1, EFE28862.2, EFE29065.1, EFE29151.1, csaB, EFE29152.1, EFE29168.2, EFE29185.2, EFE27875.1, EFE27887.1, EFE27940.1, EFE27973.2, EFE27978.1, EFE28003.1, EFE27736.1, EFE27760.1, EFE27763.1, EFE27817.2, EFE27611.1, EFE27612.1, EFE27614.2, EFE27615.1, EFE27616.1, EFE27617.1, EFE27618.1, EFE27619.1, EFE27628.1, EFE27647.1, EFE27652.1, EFE27674.1, EFE27691.2, EFE27582.2, ADW16145.1, ADW16149.1
Large ribosomal subunit, and Nucleotide-binding alpha-beta plait domain superfamily: rplO, rpmD, rplF, rplV, rplW, rplC
Mixed, incl. S-layer homology domain, and Copper amine oxidase-like, N-terminal: EFE28308.2, EFE28309.1, EFE28425.1, EFE28493.1, EFE28862.2, EFE29065.1, EFE29151.1, csaB, EFE29152.1, EFE29168.2, EFE27875.1, EFE27887.1, EFE27940.1, EFE27973.2, EFE28003.1, EFE27736.1, EFE27760.1, EFE27763.1, EFE27817.2, EFE27611.1, EFE27612.1, EFE27614.2, EFE27615.1, EFE27616.1, EFE27617.1, EFE27618.1, EFE27619.1, EFE27628.1, EFE27647.1, EFE27652.1, EFE27674.1, ADW16145.1, ADW16149.1
Mixed, incl. S-layer homology domain, and Copper amine oxidase-like, N-terminal: EFE28425.1, EFE28493.1, EFE28862.2, EFE29065.1, EFE29151.1, csaB, EFE29152.1, EFE29168.2, EFE27875.1, EFE27887.1, EFE27940.1, EFE27973.2, EFE28003.1, EFE27736.1, EFE27760.1, EFE27763.1, EFE27817.2, EFE27628.1, EFE27647.1, EFE27652.1, EFE27674.1, ADW16149.1
S-layer homology domain, and Copper amine oxidase-like, N-terminal: EFE28425.1, EFE28862.2, EFE29151.1, csaB, EFE29152.1, EFE29168.2, EFE27887.1, EFE27940.1, EFE27973.2, EFE27736.1, EFE27760.1, EFE27763.1, EFE27817.2, EFE27628.1, EFE27647.1, EFE27652.1, ADW16149.1
S-layer homology domain, and Copper amine oxidase-like, N-terminal: EFE28862.2, EFE29168.2, EFE27887.1, EFE27940.1, EFE27973.2, EFE27736.1, EFE27760.1, EFE27763.1, EFE27817.2, EFE27628.1, EFE27647.1, EFE27652.1
Copper amine oxidase-like, N-terminal, and Chitin binding: EFE27973.2, EFE27736.1, EFE27760.1, EFE27628.1, EFE27647.1, EFE27652.1
Bacterial repeat domain, and Chitin binding: EFE28862.2, EFE29168.2, EFE27887.1, EFE27940.1, EFE27763.1
Mixed, incl. Phosphatidylglycerol metabolic process, and HhH-GPD domain: EFE27611.1, EFE27612.1, EFE27614.2, EFE27615.1, EFE27616.1
Mixed, incl. Predicted membrane protein (DUF2339), and BspA type Leucine rich repeat region: EFE28605.2, EFE29185.2, EFE27978.1, EFE27691.2, EFE27582.2
